L-isoleucine biosynthesis in Corynebacterium alimapuense

Class: Amino-acid biosynthesis. Proteins placed by automatic annotation (unreviewed entries).

Sub-pathway: 2-oxobutanoate from L-threonine
Step 1 of 1: threonine ammonia-lyase (EC 4.3.1.19). Genes: ilvA (C5L39_03695, A0A3M8K8G7)
  L-threonine = 2-oxobutanoate + NH4(+) [RHEA:22108]

Sub-pathway: L-isoleucine from 2-oxobutanoate
Step 1 of 4: acetolactate synthase (EC 2.2.1.6). Genes: C5L39_07495 (A0A3M8K569), C5L39_07490 (A0A3M8K5H5)
  2 pyruvate + H(+) = (2S)-2-acetolactate + CO2 [RHEA:25249]
Step 2 of 4: ketol-acid reductoisomerase (NADP(+)) (EC 1.1.1.86); ketol-acid reductoisomerase [NAD(P)(+)] (EC 1.1.1.383). Genes: ilvC (C5L39_07485, A0A3M8K654)
  (2R)-2,3-dihydroxy-3-methylbutanoate + NADP(+) = (2S)-2-acetolactate + NADPH + H(+) [RHEA:22068]
  (2R,3R)-2,3-dihydroxy-3-methylpentanoate + NADP(+) = (S)-2-ethyl-2-hydroxy-3-oxobutanoate + NADPH + H(+) [RHEA:13493]
Step 3 of 4: dihydroxy-acid dehydratase (EC 4.2.1.9). Genes: ilvD (C5L39_07510, A0A3M8K552)
  (2R,3R)-2,3-dihydroxy-3-methylpentanoate = (S)-3-methyl-2-oxopentanoate + H2O [RHEA:27694]
  (2R)-2,3-dihydroxy-3-methylbutanoate = 3-methyl-2-oxobutanoate + H2O [RHEA:24809]
Step 4 of 4: branched-chain-amino-acid transaminase (EC 2.6.1.42). Genes: C5L39_03985 (A0A3M8K9F4)
  L-leucine + 2-oxoglutarate = 4-methyl-2-oxopentanoate + L-glutamate [RHEA:18321]
  L-valine + 2-oxoglutarate = 3-methyl-2-oxobutanoate + L-glutamate [RHEA:24813]
  L-isoleucine + 2-oxoglutarate = (S)-3-methyl-2-oxopentanoate + L-glutamate [RHEA:24801]
